CDP-diacylglycerol biosynthesis in Okibacterium fritillariae

Class: Phospholipid metabolism. Proteins placed by automatic annotation (unreviewed entries).

Sub-pathway: CDP-diacylglycerol from sn-glycerol 3-phosphate
Step 3 of 3: phosphatidate cytidylyltransferase (EC 2.7.7.41). Genes: SAMN06309945_1298 (A0A1T5J7F2)
  a 1,2-diacyl-sn-glycero-3-phosphate + CTP + H(+) = a CDP-1,2-diacyl-sn-glycerol + diphosphate [RHEA:16229]
